EIF5A hypusination in Halocalculus aciditolerans

Class: Protein modification. Proteins placed by automatic annotation (unreviewed entries).

Member: deoxyhypusine synthase (EC 2.5.1.46). Genes: dys (GCM10009039_27450, A0A830FLP5)
  [eIF5A protein]-L-lysine + spermidine = [eIF5A protein]-deoxyhypusine + propane-1,3-diamine [RHEA:33299]
